Pathway: Carbapenem biosynthesis - Devosia rhodophyticola
KEGG pathway drp00332
Organism: Devosia rhodophyticola (Prokaryotes > Bacteria > Alphaproteobacteria > Devosia)
Derived from the reference map by orthology, which does not show that the pathway is active here.
Class: Metabolism > Biosynthesis of other secondary metabolites

Reactions
- L-Glutamate => L-Glutamyl 5-phosphate. ATP + L-Glutamate <=> ADP + L-Glutamyl 5-phosphate (R00239, EC 2.7.2.11). Catalysed by glutamate 5-kinase: proB (PSQ90_10420).
- L-Glutamyl 5-phosphate => L-Glutamate 5-semialdehyde. L-Glutamate 5-semialdehyde + Orthophosphate + NADP+ <=> L-Glutamyl 5-phosphate + NADPH + H+ (R03313, EC 1.2.1.41). Catalysed by glutamate-5-semialdehyde dehydrogenase: PSQ90_10415.
- OA-6129 A => OA-6129 B2. OA-6129 A + 2-Oxoglutarate + Oxygen <=> OA-6129 B2 + Succinate + CO2 (R10735, EC 1.14.20.-). Catalysed by 2-oxoglutarate-dependent dioxygenase: PSQ90_01635.
- 8-Dehydroxythienamycin => Thienamycin. 8-Dehydroxythienamycin + 2-Oxoglutarate + Oxygen <=> Thienamycin + Succinate + CO2 (R13553, EC 1.14.20.-). Catalysed by 2-oxoglutarate-dependent dioxygenase: PSQ90_01635.
